A KEGG organism pathway
Organism: Nomascus leucogenys (northern white-cheeked gibbon) (Eukaryotes > Animals > Mammals > Primates)
Projected from a reference pathway through KEGG orthologs, so not all of it need apply to this organism.

## Interactions and regulation (reference wiring, genes placed by orthology)
* TP53 indirectly activates SCO2.
* SIRT6 inhibits MYC and HIF1A.
* KIT group (KIT, MET, RET, EGFR, ERBB2, NTRK1, NTRK3, PDGFRA, PDGFRB, FGFR1, FGFR2, FGFR3, FLT3) indirectly activates HRAS/KRAS/NRAS.
* HRAS/KRAS/NRAS activates RAF1.
* RAF1 activates MAP2K1/MAP2K2 by phosphorylation.
* MAP2K1/MAP2K2 activates MAPK1/MAPK3 by phosphorylation.
* MAPK1/MAPK3 activates MYC by phosphorylation.
* MYC induces expression of GLS/GLS2, SLC1A5, SLC2A2, SLC2A1, HK3 group (HK3, HK1, HK2, HKDC1), PGAM1/PGAM2, PKM and LDHAL6B group (LDHAL6B, LDHB, LDHC, LDHAL6A, 100586354 [LDH], 100579290 [LDH], 100604698 [LDH]).
* TP53 has lost its interaction with SCO2.
* TP53 has lost its interaction with G6PD and SLC2A1/SLC2A2.
* SIRT6 has lost its interaction with MYC and HIF1A.
* HIF1A induces expression of SLC2A1, HK3 group, PGAM1/PGAM2, LDHAL6B group, PKM, PFKM group (PFKM, PFKP, PFKL, 100582114 [pfkA]) and PDK1.
* EGFR indirectly activates PIK3CA group (PIK3CA, PIK3CD, PIK3CB, PIK3R1, PIK3R3, PIK3R2).
* PIK3CA group indirectly activates AKT3/AKT2/AKT1.
* AKT3/AKT2/AKT1 indirectly activates MTOR.
* MTOR indirectly activates HIF1A and SLC7A5.
* ERBB2 indirectly activates PIK3CA group.
* MET indirectly activates PIK3CA group.
* TP53 has lost its interaction with TIGAR and PTEN.
* PDK1 inhibits PDHA1/PDHA2/PDHB.

## Genes
* SLC2A1 (100594511): solute carrier family 2, facilitated glucose transporter member 1 [K07299]
* SLC2A2 (100603133): solute carrier family 2, facilitated glucose transporter member 2 isoform X3 [K07593]
* GCK (100591653): hexokinase-4 isoform X1 [K12407; EC 2.7.1.2]
* PKM (100600169): pyruvate kinase PKM isoform X1 [K00873; EC 2.7.1.40]
* PDHA1 (100587584): pyruvate dehydrogenase E1 component subunit alpha, somatic form, mitochondrial [K00161; EC 1.2.4.1]
* PDHA2 (100595000): pyruvate dehydrogenase E1 component subunit alpha, testis-specific form, mitochondrial isoform X1 [K00161; EC 1.2.4.1]
* PDHB (100606854): pyruvate dehydrogenase E1 component subunit beta, mitochondrial [K00162; EC 1.2.4.1]
* PDK1 (100601990): pyruvate dehydrogenase (acetyl-transferring) kinase isozyme 1, mitochondrial isoform X1 [K12077; EC 2.7.11.2]
* TP53 (100583326): cellular tumor antigen p53 [K04451]
* SCO2 (100583707): protein SCO2 homolog, mitochondrial [K23755]
* SLC1A5 (100603949): neutral amino acid transporter B(0) [K05616]
* SIRT3 (100604320): NAD-dependent protein deacetylase sirtuin-3, mitochondrial isoform X1 [K11413; EC 2.3.1.286]
* SLC16A3 (100604263): monocarboxylate transporter 4 isoform X2 [K08180]
* SIRT6 (100592506): NAD-dependent protein deacetylase sirtuin-6 isoform X1 [K11416; EC 2.3.1.286]
* MYC (100589322): myc proto-oncogene protein [K04377]
* HIF1A (100588621): hypoxia-inducible factor 1-alpha isoform X2 [K08268]
* KIT (100603893): mast/stem cell growth factor receptor Kit isoform X3 [K05091; EC 2.7.10.1]
* MET (100597172): hepatocyte growth factor receptor isoform X3 [K05099; EC 2.7.10.1]
* RET (100602103): proto-oncogene tyrosine-protein kinase receptor Ret isoform X1 [K05126; EC 2.7.10.1]
* EGFR (100597255): epidermal growth factor receptor isoform X1 [K04361; EC 2.7.10.1]
* ERBB2 (100601700): receptor tyrosine-protein kinase erbB-2 isoform X1 [K05083; EC 2.7.10.1]
* NTRK1 (100585466): high affinity nerve growth factor receptor [K03176; EC 2.7.10.1]
* NTRK3 (100585046): NT-3 growth factor receptor isoform X1 [K05101; EC 2.7.10.1]
* PDGFRA (100603207): platelet-derived growth factor receptor alpha [K04363; EC 2.7.10.1]
* PDGFRB (100597894): platelet-derived growth factor receptor beta [K05089; EC 2.7.10.1]
* FGFR1 (100602423): fibroblast growth factor receptor 1 isoform X1 [K04362; EC 2.7.10.1]
* FGFR2 (100598157): fibroblast growth factor receptor 2 isoform X1 [K05093; EC 2.7.10.1]
* FGFR3 (100591839): fibroblast growth factor receptor 3 isoform X1 [K05094; EC 2.7.10.1]
* FLT3 (100589184): receptor-type tyrosine-protein kinase FLT3 isoform X1 [K05092; EC 2.7.10.1]
* HRAS (100595274): GTPase HRas isoform X1 [K02833]
* KRAS (100593773): GTPase KRas isoform X1 [K07827]
* NRAS (100592103): GTPase NRas [K07828]
* RAF1 (100582599): RAF proto-oncogene serine/threonine-protein kinase isoform X1 [K04366; EC 2.7.11.1]
* MAP2K1 (100579506): dual specificity mitogen-activated protein kinase kinase 1 [K04368; EC 2.7.12.2]
* MAP2K2 (100591827): dual specificity mitogen-activated protein kinase kinase 2 [K04369; EC 2.7.12.2]
* MAPK1 (100600574): mitogen-activated protein kinase 1 [K04371; EC 2.7.11.24]
* MAPK3 (100584480): mitogen-activated protein kinase 3 [K04371; EC 2.7.11.24]
* GLS (100606824): glutaminase kidney isoform, mitochondrial isoform X1 [K01425; EC 3.5.1.2]
* GLS2 (100583191): glutaminase liver isoform, mitochondrial isoform X2 [K01425; EC 3.5.1.2]
* G6PD (100590496): glucose-6-phosphate 1-dehydrogenase isoform X1 [K00036; EC 1.1.1.49, 1.1.1.363]
* HK3 (100591401): hexokinase-3 [K00844; EC 2.7.1.1]
* HK1 (100595917): hexokinase-1 [K00844; EC 2.7.1.1]
* HK2 (100593006): hexokinase-2 [K00844; EC 2.7.1.1]
* HKDC1 (100595352): hexokinase HKDC1 isoform X1 [K00844; EC 2.7.1.1]
* PFKM (100587636): ATP-dependent 6-phosphofructokinase, muscle type [K00850; EC 2.7.1.11]
* 100582114: ATP-dependent 6-phosphofructokinase, liver type [K00850; EC 2.7.1.11]
* PFKP (100601116): ATP-dependent 6-phosphofructokinase, platelet type isoform X1 [K00850; EC 2.7.1.11]
* PFKL (115833153): ATP-dependent 6-phosphofructokinase, liver type [K00850; EC 2.7.1.11]
* PGAM1 (100587552): phosphoglycerate mutase 1 [K01834; EC 5.4.2.11]
* PGAM2 (100588293): phosphoglycerate mutase 2 [K01834; EC 5.4.2.11]
* 100586354: L-lactate dehydrogenase A chain-like [K00016; EC 1.1.1.27]
* 100579290: L-lactate dehydrogenase A-like 6B [K00016; EC 1.1.1.27]
* LDHAL6B (100581597): L-lactate dehydrogenase A-like 6B [K00016; EC 1.1.1.27]
* LDHB (100587841): L-lactate dehydrogenase B chain isoform X2 [K00016; EC 1.1.1.27]
* 100604698: L-lactate dehydrogenase A chain [K00016; EC 1.1.1.27]
* LDHC (100605915): L-lactate dehydrogenase C chain isoform X2 [K00016; EC 1.1.1.27]
* LDHAL6A (100606586): L-lactate dehydrogenase A-like 6A isoform X1 [K00016; EC 1.1.1.27]
* IDH2 (100593459): isocitrate dehydrogenase [NADP], mitochondrial [K00031; EC 1.1.1.42]
* IDH1 (100591675): isocitrate dehydrogenase [NADP] cytoplasmic [K00031; EC 1.1.1.42]
* TIGAR (100604702): fructose-2,6-bisphosphatase TIGAR [K14634; EC 3.1.3.46]
* PTEN (100605147): phosphatidylinositol 3,4,5-trisphosphate 3-phosphatase and dual-specificity protein phosphatase PTEN [K01110; EC 3.1.3.16, 3.1.3.48, 3.1.3.67]
* PIK3CA (100588218): phosphatidylinositol 4,5-bisphosphate 3-kinase catalytic subunit alpha isoform [K00922; EC 2.7.1.153]
* PIK3CD (100580872): phosphatidylinositol 4,5-bisphosphate 3-kinase catalytic subunit delta isoform isoform X1 [K00922; EC 2.7.1.153]
* PIK3CB (100584384): phosphatidylinositol 4,5-bisphosphate 3-kinase catalytic subunit beta isoform isoform X1 [K00922; EC 2.7.1.153]
* PIK3R1 (100605788): phosphatidylinositol 3-kinase regulatory subunit alpha isoform X1 [K02649]
* PIK3R3 (100591270): phosphatidylinositol 3-kinase regulatory subunit gamma isoform X1 [K02649]
* PIK3R2 (100599301): phosphatidylinositol 3-kinase regulatory subunit beta [K02649]
* AKT3 (100604331): RAC-gamma serine/threonine-protein kinase isoform X1 [K04456; EC 2.7.11.1]
* AKT2 (100587864): RAC-beta serine/threonine-protein kinase isoform X1 [K04456; EC 2.7.11.1]
* AKT1 (100587109): RAC-alpha serine/threonine-protein kinase [K04456; EC 2.7.11.1]
* MTOR (100594291): serine/threonine-protein kinase mTOR isoform X1 [K07203; EC 2.7.11.1]
* SLC7A5 (100581072): large neutral amino acids transporter small subunit 1 [K13780]

## Compounds on the reference map, across all species
Pyruvate; Acetyl-CoA; L-Glutamate; 2-Oxoglutarate; D-Glucose; Oxaloacetate; Glycine; L-Alanine; Succinate; L-Aspartate; L-Arginine; L-Glutamine; L-Serine; L-Methionine; Phosphoenolpyruvate; L-Tryptophan; L-Phenylalanine; L-Tyrosine; D-Fructose 6-phosphate; D-Glucose 6-phosphate; L-Cysteine; Fumarate; L-Leucine; L-Histidine; L-Proline; (S)-Malate; L-Asparagine; Citrate; L-Valine; (S)-Lactate; 3-Phospho-D-glycerate; Isocitrate; D-Fructose 1,6-bisphosphate; L-Isoleucine; 2-Phospho-D-glycerate; beta-D-Fructose 2,6-bisphosphate; Superoxide

Name of this pathway: Central carbon metabolism in cancer - Nomascus leucogenys (northern white-cheeked gibbon)
KEGG pathway nle05230
Class: Human Diseases > Cancer: overview

Malignant transformation of cells requires specific adaptations of cellular metabolism to support growth and survival. In the early twentieth century, Otto Warburg established that there are fundamental differences in the central metabolic pathways operating in malignant tissue. He showed that cancer cells consume a large amount of glucose, maintain high rate of glycolysis and convert a majority of glucose into lactic acid even under normal oxygen concentrations (Warburg's Effects). More recently, it has been recognized that the 'Warburg effect' encompasses a similarly increased utilization of glutamine. From the intermediate molecules provided by enhanced glycolysis and glutaminolysis, cancer cells synthesize most of the macromolecules required for the duplication of their biomass and genome. These cancer-specific alterations represent a major consequence of genetic mutations and the ensuing changes of signalling pathways in cancer cells. Three transcription factors, c-MYC, HIF-1 and p53, are key regulators and coordinate regulation of cancer metabolism in different ways, and many other oncogenes and tumor suppressor genes cluster along the signaling pathways that regulate c-MYC, HIF-1 and p53.

## Related pathways
* Glycolysis / Gluconeogenesis; Citrate cycle (TCA cycle); Pentose phosphate pathway; Oxidative phosphorylation; Alanine, aspartate and glutamate metabolism; Glycine, serine and threonine metabolism; Arginine and proline metabolism; Fatty acid metabolism; MAPK signaling pathway; HIF-1 signaling pathway; mTOR signaling pathway; PI3K-Akt signaling pathway
